ABC transporters - Tolumonas auensis
KEGG pathway tau02010
Organism: Tolumonas auensis (Prokaryotes > Bacteria > other Gammaproteobacteria > Tolumonas)
Genes are placed on KEGG's reference pathway by orthology. The organism may not use every step.
Class: Environmental Information Processing > Membrane transport

[Interactions and regulation (reference wiring, genes placed by orthology)]
Sulfate/Thiosulfate is linked to the complex of Tola_0016 [cysA] + Tola_0015 [cysW] + Tola_0014 [cysU] (relation type not given).
Orthophosphate is linked to the complex of Tola_2060 [pstB] + Tola_2061 [pstA] + Tola_2062 [pstC] + Tola_2066 [pstS] (relation type not given).
Nitrate/Nitrite/Cyanate is linked to the complex of Tola_1770 [nrtC] + Tola_1771 [nrtB] + Tola_1772 [nrtA] (relation type not given).
L-Lysine/L-Arginine/L-Ornithine is linked to the complex of Tola_1580 [hisQ] + Tola_1579 [hisM] + Tola_1578 [hisP] (relation type not given).
L-Histidine is linked to the complex of Tola_1578 [hisP] + Tola_1580 [hisQ] + Tola_1579 [hisM] + Tola_1581 [hisJ] (relation type not given).
Spermidine/Putrescine is linked to Tola_0005 [potD] (relation type not given).
Thiamine is linked to the complex of Tola_0668 [thiQ] + Tola_0669 [thiP] + Tola_0670 [thiB] (relation type not given).
Fe3+ is linked to the complex of Tola_2557 [afuC] + Tola_2558 [afuB] + Tola_2559 [afuA] (relation type not given).
Molybdate is linked to the complex of Tola_2536 [modF] + Tola_0296 [modC] + Tola_0297 [modB] + Tola_1200 [modA]/Tola_1211 [modA] (relation type not given).
L-Amino acid is linked to the complex of Tola_1231 [aapP] + Tola_1230 [aapM] + Tola_1229 [aapQ] + Tola_1228 [aapJ] (relation type not given).
Lipoprotein is linked to the complex of Tola_1353 [lolD]/Tola_2239 [lolD] + Tola_1354 [lolC_E_F]/Tola_2238 [lolC_E_F]/Tola_2240 [lolC_E_F] (relation type not given).
Putrescine is linked to the complex of Tola_2763 [potI] + Tola_2765 [potG] + Tola_2766 [potF] + Tola_2764 [potH] (relation type not given).
L-Arginine/L-Ornithine is linked to the complex of Tola_0898 [aotP] + Tola_0900 [aotQ] + Tola_0901 [aotM] + Tola_0899 [aotJ] (relation type not given).
Lipopolysaccharide is linked to the complex of Tola_2937 [lptB] + Tola_0549 [lptG] + Tola_0550 [lptF] (relation type not given).
Maltose/Maltodextrin is linked to the complex of Tola_0033 [malK] group (Tola_0033 [malK], Tola_0036 [malK], Tola_1016 [malK], Tola_1234 [malK], Tola_1338 [malK], Tola_1712 [msmX]) + Tola_0039 [malG] + Tola_0038 [malF] + Tola_0037 [malE] (relation type not given).
Galactose oligosaccharide/Cyclomaltodextrin/Maltodextrin is linked to Tola_0033 [malK] group (relation type not given).
L-Valine/L-Leucine/L-Isoleucine is linked to the complex of Tola_0141 [livF] + Tola_0140 [livG] + Tola_0139 [livM] + Tola_0138 [livH] + Tola_0137 [livK] (relation type not given).
Melibiose/Raffinose/Isomaltotriose is linked to Tola_1712 [msmX] (relation type not given).
Mannitol/D-Sorbitol is linked to Tola_0033 [malK] group (relation type not given).
D-Methionine is linked to the complex of Tola_0251 [metN] + Tola_0250 [metI] + Tola_0249 [metQ] (relation type not given).
Urea is linked to the complex of Tola_1623 [urtE] + Tola_1624 [urtD] + Tola_1625 [urtC] + Tola_1626 [urtB] + Tola_1627 [urtA] (relation type not given).
Sucrose/Maltose/alpha,alpha-Trehalose is linked to Tola_1712 [msmX] (relation type not given).
alpha,alpha-Trehalose/Maltose is linked to the complex of Tola_0036 [malK] group (Tola_0033 [malK], Tola_0036 [malK], Tola_1016 [malK], Tola_1234 [malK], Tola_1338 [malK]) + Tola_1235 [thuG] + Tola_1236 [thuF] + Tola_1237 [thuE] (relation type not given).
Cellobiose is linked to Tola_1712 [msmX] (relation type not given).
alpha-1,5-L-Arabinobiose/alpha-1,5-L-Arabinotriose/alpha-1,5-L-Arabinotetraose is linked to Tola_1712 [msmX] (relation type not given).
Chitobiose is linked to Tola_1712 [msmX] (relation type not given).
Phospholipid is linked to the complex of Tola_1351 [mlaF]/Tola_2932 [mlaF] + Tola_1352 [mlaE]/Tola_2931 [mlaE] + Tola_2929 [mlaC] + Tola_1350 [mlaD]/Tola_2930 [mlaD] + Tola_2928 [mlaB] (relation type not given).
Vitamin B12 is linked to the complex of Tola_1733 [btuD] + Tola_1734 [btuC] + Tola_0614 [btuF] (relation type not given).
Fe(III)hydroxamate is linked to the complex of Tola_1486 [fhuD] + Tola_1487 [fhuB] + Tola_1485 [fhuC] (relation type not given).
D-Glucose/D-Mannose is linked to the complex of Tola_1712 [msmX] + Tola_0019 [gtsA] (relation type not given).
Adenosine/Inosine/Uridine is linked to the complex of Tola_1372 [bmpA]/Tola_1468 [bmpA] + Tola_1375 [nupC]/Tola_1469 [nupC] + Tola_1373 [nupA]/Tola_1471 [nupA] + Tola_1374 [nupB]/Tola_1470 [nupB] (relation type not given).
L-Arabinose is linked to the complex of Tola_2157 [araG] + Tola_2156 [araH] + Tola_2158 [araF] (relation type not given).
Methyl beta-D-galactoside is linked to the complex of Tola_2638 [mglA] + Tola_2637 [mglC] + Tola_2639 [mglB] (relation type not given).
AI-2/D-Ribose/D-Xylose is linked to the complex of Tola_0054 [rbsA]/Tola_0572 [rbsA]/Tola_1942 [rbsA] + Tola_0053 [rbsC]/Tola_0573 [rbsC]/Tola_1941 [rbsC] + Tola_0052 [rbsB]/Tola_0574 [rbsB]/Tola_1943 [rbsB] (relation type not given).
Cobalt ion is linked to the complex of Tola_1667 [cbiQ] + Tola_1669 [cbiM] + Tola_1666 [cbiO] + Tola_1668 [cbiN] (relation type not given).
Nickel is linked to the complex of Tola_1667 [cbiQ] + Tola_1669 [cbiM] + Tola_1666 [cbiO] (relation type not given).
D-Allose is linked to the complex of Tola_1973 [alsA] + Tola_1972 [alsC] + Tola_1974 [alsB] (relation type not given).
Erythritol is linked to the complex of Tola_1835 [eryE] + Tola_1834 [eryF] + Tola_1837 [eryG] (relation type not given).

[Genes]
Tola_0140: ABC transporter related [K01995]
Tola_0141: ABC transporter related [K01996]
Tola_0138: inner-membrane translocator [K01997]
Tola_0139: inner-membrane translocator [K01998]
Tola_0137: Extracellular ligand-binding receptor [K01999]
Tola_1666: cobalt ABC transporter, ATPase subunit [K02006]
Tola_1669: cobalamin biosynthesis protein CbiM [K02007]
Tola_1667: cobalt ABC transporter, inner membrane subunit CbiQ [K02008]
Tola_1668: cobalt transport protein [K02009]
Tola_2557: ABC transporter related [K02010; EC 7.2.2.7]
Tola_2558: binding-protein-dependent transport systems inner membrane component [K02011]
Tola_2559: extracellular solute-binding protein family 1 [K02012]
Tola_0296: molybdate ABC transporter, ATPase subunit [K02017; EC 7.3.2.5]
Tola_0297: molybdate ABC transporter, inner membrane subunit [K02018]
Tola_1200: molybdenum ABC transporter, periplasmic molybdate-binding protein [K02020]
Tola_1211: molybdenum ABC transporter, periplasmic molybdate-binding protein [K02020]
Tola_2060: phosphate ABC transporter, ATPase subunit [K02036; EC 7.3.2.1]
Tola_2062: binding-protein-dependent transport systems inner membrane component [K02037]
Tola_2061: phosphate ABC transporter, inner membrane subunit PstA [K02038]
Tola_2066: phosphate binding protein [K02040]
Tola_0016: sulfate ABC transporter, ATPase subunit [K02045; EC 7.3.2.3]
Tola_0014: sulfate ABC transporter, inner membrane subunit CysT [K02046]
Tola_0015: sulfate ABC transporter, inner membrane subunit CysW [K02047]
Tola_0668: ABC transporter, ATPase subunit, ThiQ subfamily [K02062; EC 7.6.2.15]
Tola_0669: thiamine ABC transporter, inner membrane subunit [K02063]
Tola_0670: thiamine ABC transporter, periplasmic binding protein [K02064]
Tola_1351: ABC transporter related [K02065]
Tola_2932: ABC transporter related [K02065]
Tola_1352: protein of unknown function DUF140 [K02066]
Tola_2931: protein of unknown function DUF140 [K02066]
Tola_1350: Mammalian cell entry related domain protein [K02067]
Tola_2930: Mammalian cell entry related domain protein [K02067]
Tola_0251: D-methionine ABC transporter, ATPase subunit [K02071]
Tola_0250: binding-protein-dependent transport systems inner membrane component [K02072]
Tola_0249: lipoprotein, YaeC family [K02073]
Tola_0673: ABC transporter domain protein [K02471]
Tola_0293: ABC transporter related [K05685; EC 7.6.2.-]
Tola_2536: ABC transporter related [K05776]
Tola_1734: transport system permease protein [K06073]
Tola_1733: ABC transporter related [K06074; EC 7.6.2.8]
Tola_1489: cyclic peptide transporter [K06159]
Tola_0614: periplasmic binding protein [K06858]
Tola_2937: ABC transporter related [K06861; EC 7.5.2.5]
Tola_0550: permease YjgP\/YjgQ family protein [K07091]
Tola_2928: anti-anti-sigma factor family protein [K07122]
Tola_2929: toluene tolerance family protein [K07323]
Tola_1372: basic membrane lipoprotein [K07335]
Tola_1468: basic membrane lipoprotein [K07335]
Tola_1354: protein of unknown function DUF214 [K09808]
Tola_2238: lipoprotein releasing system, transmembrane protein, LolC\/E family [K09808]
Tola_2240: lipoprotein releasing system, transmembrane protein, LolC\/E family [K09808]
Tola_1353: ABC transporter related [K09810; EC 7.6.2.-]
Tola_2239: lipoprotein releasing system, ATP-binding protein [K09810; EC 7.6.2.-]
Tola_3011: protein of unknown function DUF214 [K09811]
Tola_3012: cell division ATP-binding protein FtsE [K09812]
Tola_1228: extracellular solute-binding protein family 3 [K09969]
Tola_1229: polar amino acid ABC transporter, inner membrane subunit [K09970]
Tola_1230: polar amino acid ABC transporter, inner membrane subunit [K09971]
Tola_1231: ABC transporter related [K09972; EC 7.4.2.1]
Tola_1581: cationic amino acid ABC transporter, periplasmic binding protein [K10014]
Tola_1579: polar amino acid ABC transporter, inner membrane subunit [K10015]
Tola_1580: polar amino acid ABC transporter, inner membrane subunit [K10016]
Tola_1578: ABC transporter related [K10017; EC 7.4.2.1]
Tola_0899: extracellular solute-binding protein family 3 [K10022]
Tola_0901: polar amino acid ABC transporter, inner membrane subunit [K10023]
Tola_0900: polar amino acid ABC transporter, inner membrane subunit [K10024]
Tola_0898: ABC transporter related [K10025; EC 7.4.2.1]
Tola_0037: extracellular solute-binding protein family 1 [K10108]
Tola_0038: binding-protein-dependent transport systems inner membrane component [K10109]
Tola_0039: binding-protein-dependent transport systems inner membrane component [K10110]
Tola_0033: ABC transporter related [K10111; EC 7.5.2.-]
Tola_0036: ABC transporter related [K10111; EC 7.5.2.-]
Tola_1016: ABC transporter related [K10111; EC 7.5.2.-]
Tola_1234: ABC transporter related [K10111; EC 7.5.2.-]
Tola_1338: ABC transporter related [K10111; EC 7.5.2.-]
Tola_1712: ABC transporter related [K10112; EC 7.5.2.-]
Tola_1237: extracellular solute-binding protein family 1 [K10236]
Tola_1236: binding-protein-dependent transport systems inner membrane component [K10237]
Tola_1235: binding-protein-dependent transport systems inner membrane component [K10238]
Tola_0052: periplasmic binding protein\/LacI transcriptional regulator [K10439]
Tola_0574: periplasmic binding protein\/LacI transcriptional regulator [K10439]
Tola_1943: periplasmic binding protein\/LacI transcriptional regulator [K10439]
Tola_0053: inner-membrane translocator [K10440]
Tola_0573: inner-membrane translocator [K10440]
Tola_1941: inner-membrane translocator [K10440]
Tola_0054: ABC transporter related [K10441; EC 7.5.2.7]
Tola_0572: ABC transporter related [K10441; EC 7.5.2.7]
Tola_1942: ABC transporter related [K10441; EC 7.5.2.7]
Tola_2158: periplasmic binding protein\/LacI transcriptional regulator [K10537]
Tola_2156: inner-membrane translocator [K10538]
Tola_2157: ABC transporter related [K10539; EC 7.5.2.12]
Tola_2639: galactose-binding protein [K10540]
Tola_2637: inner-membrane translocator [K10541]
Tola_2638: ABC transporter related [K10542; EC 7.5.2.11]
Tola_1974: periplasmic binding protein\/LacI transcriptional regulator [K10549]
Tola_1972: inner-membrane translocator [K10550]
Tola_1973: ABC transporter related [K10551; EC 7.5.2.8]
Tola_1485: ABC transporter related [K10829; EC 7.2.2.16]
Tola_0005: extracellular solute-binding protein family 1 [K11069]
Tola_2766: extracellular solute-binding protein family 1 [K11073]
Tola_2763: binding-protein-dependent transport systems inner membrane component [K11074]
Tola_2764: binding-protein-dependent transport systems inner membrane component [K11075]
Tola_2765: spermidine\/putrescine ABC transporter ATPase subunit [K11076; EC 7.6.2.16]
Tola_2235: lipid A ABC exporter, fused ATPase and inner membrane subunits MsbA [K11085; EC 7.5.2.6]
Tola_0549: permease YjgP\/YjgQ family protein [K11720]
Tola_1627: urea ABC transporter, urea binding protein [K11959]
Tola_1626: urea ABC transporter, permease protein UrtB [K11960]
Tola_1625: urea ABC transporter, permease protein UrtC [K11961]
Tola_1624: urea ABC transporter, ATP-binding protein UrtD [K11962]
Tola_1623: urea ABC transporter, ATP-binding protein UrtE [K11963]
Tola_1259: type I secretion system ATPase [K12541]
Tola_1772: ABC-type nitrate\/sulfonate\/bicarbonate transport system, periplasmic component [K15576]
Tola_1771: binding-protein-dependent transport systems inner membrane component [K15577]
Tola_1770: nitrate ABC transporter, ATPase subunits C and D [K15578; EC 7.3.2.4]
Tola_0832: ABC transporter, CydDC cysteine exporter (CydDC-E) family, permease\/ATP-binding protein CydC [K16012]
Tola_0833: ABC transporter, CydDC cysteine exporter (CydDC-E) family, permease\/ATP-binding protein CydD [K16013]
Tola_1837: periplasmic binding protein\/LacI transcriptional regulator [K17202]
Tola_1834: inner-membrane translocator [K17203]
Tola_1835: ABC transporter related [K17204]
Tola_0019: extracellular solute-binding protein family 1 [K17315]
Tola_1280: ABC transporter related [K18889]
Tola_1279: ABC transporter related [K18890]
Tola_0867: extracellular solute-binding protein family 5 [K19226]
Tola_0866: binding-protein-dependent transport systems inner membrane component [K19227]
Tola_0865: binding-protein-dependent transport systems inner membrane component [K19228]
Tola_0864: oligopeptide\/dipeptide ABC transporter, ATPase subunit [K19229]
Tola_0863: ABC transporter related [K19230]
Tola_0012: sulfate ABC transporter, periplasmic sulfate-binding protein [K23163]
Tola_1486: periplasmic binding protein [K23227]
Tola_1487: transport system permease protein [K23228]
Tola_1374: inner-membrane translocator [K23535]
Tola_1470: inner-membrane translocator [K23535]
Tola_1375: inner-membrane translocator [K23536]
Tola_1469: inner-membrane translocator [K23536]
Tola_1373: ABC transporter related [K23537]
Tola_1471: ABC transporter related [K23537]
